Iron-sulfur cluster biosynthesis in Vibrio eleionomae

Class: Cofactor biosynthesis. Proteins placed by automatic annotation (unreviewed entries).

Member: cysteine desulfurase (EC 2.8.1.7). Genes: iscS (F9817_14095, A0A7X4LLX6)
  (sulfur carrier)-H + L-cysteine = (sulfur carrier)-SH + L-alanine [RHEA:43892]
